Pyridoxine 5'-phosphate biosynthesis in Candidatus Kinetoplastidibacterium kentomonadis

Class: Cofactor biosynthesis. Proteins placed by automatic annotation (unreviewed entries).

Sub-pathway: pyridoxine 5'-phosphate from D-erythrose 4-phosphate
Step 3 of 5: phosphoserine transaminase (EC 2.6.1.52). Genes: serC (CKSOR_00414, A0A3Q8EUA1)
  4-(phosphooxy)-L-threonine + 2-oxoglutarate = (R)-3-hydroxy-2-oxo-4-phosphooxybutanoate + L-glutamate [RHEA:16573]
  O-phospho-L-serine + 2-oxoglutarate = 3-phosphooxypyruvate + L-glutamate [RHEA:14329]
Step 5 of 5: pyridoxine 5'-phosphate synthase (EC 2.6.99.2). Genes: pdxJ (CKSOR_00180, A0A3S7J9F8)
  3-amino-2-oxopropyl phosphate + 1-deoxy-D-xylulose 5-phosphate = pyridoxine 5'-phosphate + phosphate + 2 H2O + H(+) [RHEA:15265]
